One subsystem of EMBL GEMs Atopobacter phocae ATCC BAA 285, a genome-scale metabolic model of Atopobacter phocae ATCC BAA 285: 6 reactions and 2 genes.
The model file names no subsystems; reactions are grouped by the subsystem or pathway that their identifiers have in BiGG, VMH, KEGG or MetaCyc, so a group may be only a fragment of its pathway.

- ATP + Deoxycytidine -> ADP + DCMP + H+ in the cytosol. Deoxycytidine kinase (EC 2.7.1.145, 2.7.1.213, 2.7.1.74), encoded by WP_025730202.1.
- GTP + Nicotinamide adenine dinucleotide -> GDP + H+ + Nicotinamide adenine dinucleotide phosphate in the cytosol. NAD kinase  GTP (EC 2.7.1.23), encoded by WP_025728757.1.
- DATP + Nicotinamide adenine dinucleotide -> DADP + H+ + Nicotinamide adenine dinucleotide phosphate in the cytosol. NAD kinase  dATP (EC 2.7.1.23), encoded by WP_025728757.1.
- DGTP + Nicotinamide adenine dinucleotide -> DGDP + H+ + Nicotinamide adenine dinucleotide phosphate in the cytosol. NAD kinase  dGTP (EC 2.7.1.23), encoded by WP_025728757.1.
- DCTP + Nicotinamide adenine dinucleotide -> DCDP + H+ + Nicotinamide adenine dinucleotide phosphate in the cytosol. NAD kinase  dCTP (EC 2.7.1.23), encoded by WP_025728757.1.
- DTTP + Nicotinamide adenine dinucleotide -> DTDP + H+ + Nicotinamide adenine dinucleotide phosphate in the cytosol. NAD kinase  dTTP (EC 2.7.1.23), encoded by WP_025728757.1.

Genes: WP_025730202.1, WP_025728757.1

Subsystem: Nucleotides and nucleic acids